One subsystem of EMBL GEMs Mycoplasma leonicaptivi ATCC 49890, a genome-scale metabolic model of Mycoplasma leonicaptivi ATCC 49890: 3 reactions and 3 genes.
The model file names no subsystems; reactions are grouped by the subsystem or pathway that their identifiers have in BiGG, VMH, KEGG or MetaCyc, so a group may be only a fragment of its pathway.

reaction | equation | compartment | EC | gene rule | PMID
Acetate kinase | Acetate + ATP <-> Acetyl phosphate + ADP | cytosol | 2.7.2.15 | WP_027121243.1 | -
Phosphotransacetylase | Acetyl-CoA + Phosphate <-> Acetyl phosphate + CoA | cytosol | 2.3.1.8 | WP_027121242.1 | -
D-lactate dehydrogenase | D-Lactate + NAD+ <-> H+ + NADH + Pyruvate | cytosol | 1.1.1.28 | WP_027121184.1 | -

Subsystem: Pyruvate metabolism